A KEGG organism pathway
Organism: Acinetobacter yuyunsongii (Prokaryotes > Bacteria > other Gammaproteobacteria > Acinetobacter)
The steps and any description are KEGG's general ones. This genome's genes are matched to them by orthology.
Only part of this genome's gene assignments is listed here.

Interactions and regulation (reference wiring, genes placed by orthology)
* Key: -> activation, -| inhibition, => induced expression, =| repressed expression, --- binding, -+- dissociation, ..> indirect effect, -/- lost interaction, ... state change.
* tusA -> tusD

Genes
* tusA (ABLB98_01845): tRNA 2-thiouridine synthesizing protein A [K04085; EC 2.8.1.-]
* tusD (ABLB98_06805): tRNA 2-thiouridine synthesizing protein D [K07235; EC 2.8.1.-]

The pathway described above: Sulfur relay system - Acinetobacter yuyunsongii
KEGG pathway ayu04122
Class: Genetic Information Processing > Folding, sorting and degradation
